DNA replication - Streptomyces dengpaensis
KEGG pathway sdx03030
Organism: Streptomyces dengpaensis (Prokaryotes > Bacteria > Actinomycetota > Streptomyces)
Derived from the reference map by orthology, which does not show that the pathway is active here.
Class: Genetic Information Processing > Replication and repair

## Genes
  C4B68_09085: 3'-5' exonuclease [K02342; EC 2.7.7.7]
  C4B68_31255: DNA polymerase III subunit epsilon [K02342; EC 2.7.7.7]
  C4B68_33230: 3'-5' exonuclease [K02342; EC 2.7.7.7]
  C4B68_29860: DNA polymerase III subunit alpha [K02337; EC 2.7.7.7]
  C4B68_20995: DNA polymerase III subunit gamma and tau [K02343; EC 2.7.7.7]
  C4B68_18000: DNA polymerase III subunit delta' [K02341; EC 2.7.7.7]
  holA (C4B68_26965): DNA polymerase III subunit delta [K02340; EC 2.7.7.7]
  C4B68_20000: DNA polymerase III subunit beta [K02338; EC 2.7.7.7]
  dnaN (C4B68_40680): DNA polymerase III subunit beta [K02338; EC 2.7.7.7]
  C4B68_20170: replicative DNA helicase [K02314; EC 5.6.2.3]
  C4B68_27470: DNA primase [K02316; EC 2.7.7.101]
  C4B68_20150: single-stranded DNA-binding protein [K03111]
  C4B68_24495: single-stranded DNA-binding protein [K03111]
  C4B68_26050: single-stranded DNA-binding protein [K03111]
  C4B68_37515: ribonuclease HI [K03469; EC 3.1.26.4]
  C4B68_28385: bifunctional RNase H/acid phosphatase [K22316; EC 3.1.26.4, 3.1.3.73]
  C4B68_10215: ribonuclease HII [K03470; EC 3.1.26.4]
  C4B68_30255: DNA polymerase I [K02335; EC 2.7.7.7]
  C4B68_02260: NAD-dependent DNA ligase LigA [K01972; EC 6.5.1.2]
  C4B68_11755: NAD-dependent DNA ligase LigA [K01972; EC 6.5.1.2]
